Organism: Haematobacter genomosp. 1. Proteins placed by automatic annotation (unreviewed entries).

Member: L-erythrulose-1-phosphate isomerase (EC 5.3.1.33). Genes: tpiA (CDV49_09775, A0A212ABI6)
  L-erythrulose 1-phosphate = D-erythrulose 4-phosphate [RHEA:49588]

Pathway: erythritol degradation (carbohydrate metabolism) in Haematobacter genomosp. 1.
